# Amino acid metabolism > biosynthesis > glutamate family > glutamate-derived amino acids > proline > main pathway > pyrroline-5-carboxylate reductase

Organism: Miscanthus sinensis
Source: MapMan bin assignment (PLAZA 5.0)

Genes assigned to this bin (2):
- Misin05G393800
- Misin06G403100

Identifier: 4.1.1.1.4.1.2
Parent bin: Amino acid metabolism > biosynthesis > glutamate family > glutamate-derived amino acids > proline > main pathway
